Organism: Ostreococcus lucimarinus
Source: MapMan bin assignment (Mercator4 X4, Ensembl Plants 39)

Cohesin regulator complex (4):
OSTLU_7426 OSTLU_13918 OSTLU_30705 OSTLU_46490

Cohesin loading (2):
- OSTLU_30206 (predicted protein)
- OSTLU_26745 (predicted protein)

Cohesin establishment (3):
OSTLU_13959, OSTLU_26249, OSTLU_26474

Cohesin dissociation (1):
- Cut1 (Separase, putative)

Spindle assembly checkpoint machinery (5):
OSTLU_13201, OSTLU_13605, OSTLU_15652, OSTLU_41450, OSTLU_43679

MapMan bin: Cell cycle > mitosis and meiosis > sister chromatid separation
Identifier: 13.3.5
Parent bin: Cell cycle > mitosis and meiosis
Child terms with annotated genes: Cell cycle > mitosis and meiosis > sister chromatid separation > cohesin regulator complex (4); Cell cycle > mitosis and meiosis > sister chromatid separation > cohesin loading (2); Cell cycle > mitosis and meiosis > sister chromatid separation > cohesin establishment (3); Cell cycle > mitosis and meiosis > sister chromatid separation > cohesin dissociation (1); Cell cycle > mitosis and meiosis > sister chromatid separation > spindle assembly checkpoint machinery (5)
